O-Antigen nucleotide sugar biosynthesis - Salimicrobium sp. PL1-032A
KEGG pathway sapl00541
Organism: Salimicrobium sp. PL1-032A (Prokaryotes > Bacteria > Bacilli > Salimicrobium)
Projected from a reference pathway through KEGG orthologs, so not all of it need apply to this organism.
Only part of this genome's gene assignments is listed here.
Class: Metabolism > Glycan biosynthesis and metabolism

Reactions
  UDP-N-acetyl-alpha-D-glucosamine <=> UDP-N-acetyl-D-mannosamine (R00420, EC 5.1.3.14). Catalysed by UDP-N-acetylglucosamine 2-epimerase (non-hydrolysing): wecB (U0355_03105).
  D-Glucose 1-phosphate <=> UDP-glucose. UTP + D-Glucose 1-phosphate <=> Diphosphate + UDP-glucose (R00289, EC 2.7.7.9). Catalysed by UTP--glucose-1-phosphate uridylyltransferase: galU (U0355_03245), galU (U0355_03335), galU (U0355_04260).
  N-Acetyl-alpha-D-glucosamine 1-phosphate => UDP-N-acetyl-alpha-D-glucosamine. UTP + N-Acetyl-alpha-D-glucosamine 1-phosphate <=> Diphosphate + UDP-N-acetyl-alpha-D-glucosamine (R00416, EC 2.7.7.23). Catalysed by bifunctional UDP-N-acetylglucosamine pyrophosphorylase / glucosamine-1-phosphate N-acetyltransferase: glmU (U0355_00615).
